Solute transport > carrier-mediated transport > IT superfamily > proton:sodium cation antiporter (NHD)
Oropetium thomaeum, MapMan bin assignment (PLAZA 5.0)

Identifier: 24.2.7.3
Parent bin: Solute transport > carrier-mediated transport > IT superfamily

Genes assigned to this bin (2):
- Ot_Chr2_gn32196
- Ot_Chr2_gn32197
